# Glutathione metabolism - Candidatus Rhodoluna planktonica
KEGG pathway rpla00480
Organism: Candidatus Rhodoluna planktonica (Prokaryotes > Bacteria > Actinomycetota > Rhodoluna)
The steps and any description are KEGG's general ones. This genome's genes are matched to them by orthology.
Class: Metabolism > Metabolism of other amino acids

Reactions
- Glutathione => Glutathione disulfide. Hydrogen peroxide + 2 Glutathione <=> Glutathione disulfide + 2 H2O (R00274, EC 1.11.1.9). Catalysed by glutathione peroxidase: A4Z71_06330.
- Cys-Gly => Glycine + L-Cysteine. Cys-Gly + H2O <=> L-Cysteine + Glycine (R00899, EC 3.4.11.1, 3.4.11.2). Catalysed by leucyl aminopeptidase: A4Z71_03245; aminopeptidase N: A4Z71_02685.
- R-S-Cysteinylglycine => S-Substituted L-cysteine + Glycine. R-S-Cysteinylglycine + H2O <=> S-Substituted L-cysteine + Glycine (R04951, EC 3.4.11.1, 3.4.11.2). Catalysed by leucyl aminopeptidase: A4Z71_03245; aminopeptidase N: A4Z71_02685.
- NADP+ => NADPH. Isocitrate + NADP+ <=> 2-Oxoglutarate + CO2 + NADPH + H+ (R00267, EC 1.1.1.42). Catalysed by isocitrate dehydrogenase: A4Z71_05650.
- NADP+ => NADPH. 6-Phospho-D-gluconate + NADP+ <=> D-Ribulose 5-phosphate + CO2 + NADPH + H+ (R01528, EC 1.1.1.44). Catalysed by 6-phosphogluconate dehydrogenase: A4Z71_01260.
- NADP+ => NADPH. beta-D-Glucose 6-phosphate + NADP+ <=> D-Glucono-1,5-lactone 6-phosphate + NADPH + H+ (R02736, EC 1.1.1.363, 1.1.1.49). Catalysed by glucose-6-phosphate 1-dehydrogenase: A4Z71_03775.
